Methionine Metabolism in Acidithrix ferrooxidans Py F3
Subsystem of EMBL GEMs Acidithrix ferrooxidans Py F3, a genome-scale metabolic model of Acidithrix ferrooxidans Py F3. It holds 15 reactions and 13 genes.
The model file names no subsystems; reactions are grouped by the subsystem or pathway that their identifiers have in BiGG, VMH, KEGG or MetaCyc, so a group may be only a fragment of its pathway.

1. Adenosylhomocysteinase, EC 3.3.1.1
   S-Adenosyl-L-homocysteine + H2O <=> Adenosine + L-Homocysteine  (cytosol)
   Genes: WP_052605026.1

2. Methionine synthase, EC 2.1.1.13
   5-Methyltetrahydrofolate + L-Homocysteine => H+ + L-Methionine + 5,6,7,8-Tetrahydrofolate  (cytosol)
   Genes: WP_052604525.1 or WP_052606374.1

3. Methionine adenosyltransferase, EC 2.5.1.6
   ATP + H2O + L-Methionine => S-Adenosyl-L-methionine + Phosphate + Diphosphate  (cytosol)
   Genes: WP_052606279.1

4. Methionine oxidation (spontaneous)
   Hydrogen peroxide + L-Methionine => H2O + L-Methionine Sulfoxide  (cytosol)
   Genes: none (spontaneous)

5. L-methionine-S-oxide reductase, EC 1.8.4.14
   L-Methionine Sulfoxide + Reduced thioredoxin => H2O + L-Methionine + Oxidized thioredoxin  (cytosol)
   Genes: (WP_052604603.1 and WP_052606098.1) or (WP_052604603.1 and WP_052606526.1) or (WP_052604603.1 and WP_052606735.1)

6. S-adenosylhomocysteine nucleosidase, EC 3.2.2.9
   S-Adenosyl-L-homocysteine + H2O => Adenine + S-Ribosyl-L-homocysteine  (cytosol)
   Genes: WP_082058641.1

7. Homoserine O trans acetylase, EC 2.3.1.31
   Acetyl-CoA + L-Homoserine <=> CoA + O Acetyl L homoserine  (cytosol)
   Genes: WP_052603987.1

8. O acetylhomoserine  thiol  lyase, EC 2.5.1.49
   Hydrogen sulfide + O Acetyl L homoserine => Acetate + H+ + L-Homocysteine  (cytosol)
   Genes: WP_052606416.1

9. Metb1, EC 2.5.1.48
   L-Cysteine + O Acetyl L homoserine => Acetate + L-Cystathionine + H+  (cytosol)
   Genes: WP_052606416.1

10. Cystathionine g lyase, EC 4.4.1.1
   L-Cystathionine + H2O => 2-Oxobutanoate + L-Cysteine + Ammonium  (cytosol)
   Genes: WP_052606416.1

11. O-succinylhomoserine lyase (L-cysteine), EC 2.5.1.48
   L-Cysteine + O-Succinyl-L-homoserine => L-Cystathionine + H+ + Succinate  (cytosol)
   Genes: WP_052606416.1

12. Cystathionine b-lyase, EC 4.4.1.8
   L-Cystathionine + H2O => L-Homocysteine + Ammonium + Pyruvate  (cytosol)
   Genes: WP_052603944.1 or WP_082058782.1

13. Homoserine O-succinyltransferase, EC 2.3.1.46
   L-Homoserine + Succinyl-CoA => CoA + O-Succinyl-L-homoserine  (cytosol)

14. O-succinylhomoserine lyase (H2S), EC 2.5.1.48
   Hydrogen sulfide + O-Succinyl-L-homoserine => H+ + L-Homocysteine + Succinate  (cytosol)
   Genes: WP_052606416.1

15. O succinylhomoserine lyase  elimination   reversible, EC 4.2.99.9
   H2O + O-Succinyl-L-homoserine => 2-Oxobutanoate + H+ + Ammonium + Succinate  (cytosol)
   Genes: WP_052606416.1

Genes: WP_052605026.1, WP_082058641.1, WP_052606416.1, WP_052603944.1, WP_082058782.1, WP_052603987.1, WP_052606279.1, WP_052604525.1, WP_052606374.1, WP_052604603.1, WP_052606098.1, WP_052606526.1, WP_052606735.1